# Protein modification > phosphorylation > CMGC protein kinase superfamily > protein kinase (GSK)

Organism: Physcomitrium patens
Source: MapMan bin assignment (PLAZA 5.0)

Genes assigned to this bin (7):
- LOC112277643 (shaggy-related protein kinase epsilon)
- LOC112277954 (shaggy-related protein kinase epsilon)
- LOC112280187 (shaggy-related protein kinase epsilon)
- LOC112281232 (shaggy-related protein kinase epsilon)
- LOC112281411 (shaggy-related protein kinase epsilon)
- LOC112290613 (shaggy-related protein kinase epsilon)
- Pp3c12_11200

Identifier: 18.4.3.4
Parent bin: Protein modification > phosphorylation > CMGC protein kinase superfamily
